Fatty acid biosynthesis in Chryseobacterium cheonjiense

Class: Lipid metabolism. Proteins placed by automatic annotation (unreviewed entries).

Member: beta-ketoacyl-[acyl-carrier-protein] synthase III (EC 2.3.1.180). Genes: fabH (HHL20_19360, A0A7Y0FKI1)
  malonyl-[ACP] + acetyl-CoA + H(+) = 3-oxobutanoyl-[ACP] + CO2 + CoA [RHEA:12080]
Member: 3-oxoacyl-[acyl-carrier-protein] reductase (EC 1.1.1.100). Genes: fabG (HHL20_13330, A0A7Y0A7Z0)
  a (3R)-hydroxyacyl-[ACP] + NADP(+) = a 3-oxoacyl-[ACP] + NADPH + H(+) [RHEA:17397]
Member: beta-ketoacyl-[acyl-carrier-protein] synthase I (EC 2.3.1.41); beta-ketoacyl-[acyl-carrier-protein] synthase II (EC 2.3.1.179). Genes: fabF (HHL20_15595, A0A7Y0A8Q7), fabF (HHL20_12265, A0A7Y0FJ26)
  a fatty acyl-[ACP] + malonyl-[ACP] + H(+) = a 3-oxoacyl-[ACP] + holo-[ACP] + CO2 [RHEA:22836]
  (9Z)-hexadecenoyl-[ACP] + malonyl-[ACP] + H(+) = 3-oxo-(11Z)-octadecenoyl-[ACP] + holo-[ACP] + CO2 [RHEA:55040]
Other members. Genes: accB (HHL20_15200, A0A7Y0A8K8), acpP (HHL20_15600, A0A7Y0A8P3)
